O-Antigen nucleotide sugar biosynthesis - Jeotgalibaca arthritidis
KEGG pathway jar00541
Organism: Jeotgalibaca arthritidis (Prokaryotes > Bacteria > Bacilli > Jeotgalibaca)
The steps and any description are KEGG's general ones. This genome's genes are matched to them by orthology.
Class: Metabolism > Glycan biosynthesis and metabolism

The O-antigen is a repetitive glycan polymer with a repeat unit of two to six sugar residues, and comprises the outermost and immunogenic domain of the lipopolysaccharide (map00540). Most of the sugar residues are derived from nucleotide sugars and the genes for their biosynthesis seem to be well conserved among Gram-negative bacterial species. They include UDP-sugars synthesized from Glc-1P via UDP-Glc or from GlcNAc-1P via UDP-GlcNAc, GDP-sugars synthesized from Fru-6P via GDP-Man, and dTDP-sugars and CDP-sugars synthesized from Glc-1P via dTDP-Glc and CDP-Glc, respectively. CMP-sugars are also synthesized from UDP-GlcNAc. The O-antigen nucleotide sugar biosynthesis genes often form gene clusters with glycosyltransferase genes and other processing genes such as for translocation and polymerization.

UDP-L-FucNAc biosynthesis, UDP-GlcNAc => UDP-L-FucNAc (module M00923, complete in this genome)
Step 1: UDP-N-acetyl-alpha-D-glucosamine => UDP-2-acetamido-2,6-dideoxy-beta-L-arabino-hexos-4-ulose. UDP-N-acetyl-alpha-D-glucosamine <=> UDP-2-acetamido-2,6-dideoxy-beta-L-arabino-hexos-4-ulose + H2O (R09697, EC 4.2.1.115). Catalysed by UDP-N-acetylglucosamine 4,6-dehydratase: G7057_08175, G7057_08360.
Step 2: UDP-2-acetamido-2,6-dideoxy-beta-L-arabino-hexos-4-ulose <=> UDP-2-acetamido-2,6-dideoxy-beta-L-lyxo-4-hexulose (R12553, EC 1.1.1.367). Catalysed by UDP-2-acetamido-2,6-beta-L-arabino-hexul-4-ose reductase: G7057_08180, G7057_08365.
Step 3: UDP-2-acetamido-2,6-dideoxy-beta-L-lyxo-4-hexulose => UDP-2-acetamido-2,6-dideoxy-beta-L-talose. UDP-2-acetamido-2,6-dideoxy-beta-L-lyxo-4-hexulose + NADPH + H+ <=> UDP-2-acetamido-2,6-dideoxy-beta-L-talose + NADP+ (R12552, EC 1.1.1.367). Catalysed by UDP-2-acetamido-2,6-beta-L-arabino-hexul-4-ose reductase: G7057_08180, G7057_08365.
Step 4: UDP-2-acetamido-2,6-dideoxy-beta-L-talose <=> UDP-N-acetyl-beta-L-fucosamine (R10676, EC 5.1.3.28). Catalysed by UDP-N-acetyl-L-fucosamine synthase: wecB (G7057_08185), wecB (G7057_08370).

dTDP-L-Rha biosynthesis, Glc-1P => dTDP-L-Rha (module M00793, partly present)
Step 1: D-Glucose 1-phosphate => dTDP-glucose. dTTP + D-Glucose 1-phosphate <=> Diphosphate + dTDP-glucose (R02328, EC 2.7.7.24). Catalysed by glucose-1-phosphate thymidylyltransferase: rfbA (G7057_08240), G7057_08320.
Step 2: dTDP-glucose => dTDP-4-oxo-6-deoxy-D-glucose. dTDP-glucose <=> dTDP-4-oxo-6-deoxy-D-glucose + H2O (R06513, EC 4.2.1.46). Catalysed by dTDP-glucose 4,6-dehydratase: rfbB (G7057_08245).
Step 3: dTDP-4-oxo-6-deoxy-D-glucose => dTDP-4-dehydro-beta-L-rhamnose. Reaction R06514. No gene is listed for this step.
Step 4: dTDP-4-dehydro-beta-L-rhamnose => dTDP-L-rhamnose. Reaction R02777. No gene is listed for this step.

UDP-GalNAcA biosynthesis, UDP-GlcNAc => UDP-GalNAcA (module M01036, partly present)
Step 1: UDP-N-acetyl-alpha-D-glucosamine => UDP-N-acetyl-2-amino-2-deoxy-D-glucuronate. UDP-N-acetyl-alpha-D-glucosamine + 2 NAD+ + H2O <=> UDP-N-acetyl-2-amino-2-deoxy-D-glucuronate + 2 NADH + 2 H+ (R00421, EC 1.1.1.136). Catalysed by UDP-N-acetyl-D-glucosamine/UDP-N-acetyl-D-galactosamine dehydrogenase: G7057_08340.
Step 2: UDP-N-acetyl-2-amino-2-deoxy-D-glucuronate <=> UDP-N-acetyl-D-galactosaminuronic acid. Reaction R08706. No gene is listed for this step.
Step 3: From the substrate of step 1: UDP-N-acetyl-alpha-D-glucosamine => UDP-N-acetyl-D-galactosamine. Reaction R00418. No gene is listed for this step.
Step 4: UDP-N-acetyl-D-galactosamine => UDP-N-acetyl-D-galactosaminuronic acid. UDP-N-acetyl-D-galactosamine + 2 NAD+ + H2O <=> UDP-N-acetyl-D-galactosaminuronic acid + 2 NADH + 2 H+ (R06894, EC 1.1.1.-). Catalysed by UDP-N-acetyl-D-glucosamine/UDP-N-acetyl-D-galactosamine dehydrogenase: G7057_08340.

Further reactions
- UDP-N-acetyl-alpha-D-glucosamine => UDP-2-acetamido-4-dehydro-2,6-dideoxyglucose. UDP-N-acetyl-alpha-D-glucosamine <=> UDP-2-acetamido-4-dehydro-2,6-dideoxyglucose + H2O (R10266, EC 4.2.1.135). Catalysed by UDP-N-acetylglucosamine 4,6-dehydratase: G7057_08270.
- D-Glucose 1-phosphate <=> UDP-glucose. UTP + D-Glucose 1-phosphate <=> Diphosphate + UDP-glucose (R00289, EC 2.7.7.9). Catalysed by UTP--glucose-1-phosphate uridylyltransferase: galU (G7057_07150), G7057_08345.
- N-Acetyl-alpha-D-glucosamine 1-phosphate => UDP-N-acetyl-alpha-D-glucosamine. UTP + N-Acetyl-alpha-D-glucosamine 1-phosphate <=> Diphosphate + UDP-N-acetyl-alpha-D-glucosamine (R00416, EC 2.7.7.23). Catalysed by bifunctional UDP-N-acetylglucosamine pyrophosphorylase / glucosamine-1-phosphate N-acetyltransferase: glmU (G7057_03080).

Compounds on the reference map, across all species
UDP-glucose; UDP-N-acetyl-alpha-D-glucosamine; UDP-alpha-D-galactose; D-Fructose 6-phosphate; GDP-mannose; D-Glucose 1-phosphate; CMP-N-acetylneuraminate; UDP-glucuronate; UDP-N-acetyl-D-galactosamine; N-Acetylneuraminate; D-Mannose 6-phosphate; GDP-L-fucose; CDP-glucose; UDP-D-galacturonate; D-Mannose 1-phosphate; N-Acetyl-D-mannosamine; dTDP-4-dehydro-beta-L-rhamnose; dTDP-glucose; UDP-N-acetyl-D-mannosamine; CDP-4-dehydro-6-deoxy-D-glucose; GDP-4-dehydro-6-deoxy-D-mannose; CDP-abequose; UDP-L-iduronate; GDP-6-deoxy-D-talose; GDP-6-deoxy-D-mannose; dTDP-6-deoxy-beta-L-talose; dTDP-L-rhamnose; CDP-3,6-dideoxy-D-glucose; CDP-3,6-dideoxy-D-mannose; UDP-alpha-D-galactofuranose; dTDP-4-amino-4,6-dideoxy-D-glucose; CDP-4-dehydro-3,6-dideoxy-D-glucose; dTDP-4-amino-4,6-dideoxy-D-galactose; N-Acetyl-alpha-D-glucosamine 1-phosphate; UDP-N-acetyl-2-amino-2-deoxy-D-glucuronate; UDP-2-acetamido-4-dehydro-2,6-dideoxyglucose; UDP-2-acetamido-4-amino-2,4,6-trideoxy-alpha-D-glucose; dTDP-4-acetamido-4,6-dideoxy-D-glucose; UDP-N-acetyl-D-mannosaminouronate; dTDP-D-fucose; dTDP-4-oxo-6-deoxy-D-glucose; dTDP-3-oxo-6-deoxy-D-glucose; dTDP-3-amino-3,6-dideoxy-D-glucose; UDP-N-acetyl-D-galactosaminuronic acid; CDP-4-dehydro-3,6-dideoxy-D-glucose epimer; CDP-ascarylose; UDP-2,3-diacetamido-2,3-dideoxy-alpha-D-glucuronate; UDP-2,3-diacetamido-2,3-dideoxy-alpha-D-mannuronate; UDP-2-acetamido-2,6-dideoxy-beta-L-arabino-hexos-4-ulose; dTDP-3-amino-3,6-dideoxy-alpha-D-galactopyranose; dTDP-3-dehydro-6-deoxy-alpha-D-galactopyranose; UDP-4-amino-4,6-dideoxy-N-acetyl-beta-L-altrosamine; UDP-2,4-bis(acetamido)-2,4,6-trideoxy-beta-L-altropyranose; 2,4-Bis(acetamido)-2,4,6-trideoxy-beta-L-altropyranose; Pseudaminic acid; CMP-pseudaminic acid; dTDP-3-acetamido-3,6-dideoxy-alpha-D-galactopyranose; UDP-2-acetamido-3-amino-2,3-dideoxy-alpha-D-glucuronate; UDP-2-acetamido-2-deoxy-alpha-D-ribo-hex-3-uluronate; dTDP-4-acetamido-4,6-dideoxy-alpha-D-galactose; GDP-4-dehydro-3,6-dideoxy-alpha-D-mannose; GDP-beta-L-colitose; GDP-4-amino-4,6-dideoxy-alpha-D-mannose; GDP-4-acetamido-4,6-dideoxy-alpha-D-mannose; dTDP-alpha-D-fucofuranose; UDP-2-acetamido-2,6-dideoxy-beta-L-talose; UDP-2-acetamido-2,6-dideoxy-beta-L-lyxo-4-hexulose; UDP-N-acetyl-beta-L-fucosamine; UDP-2-acetamido-2-deoxy-alpha-D-galacturonamide; UDP-2,3-dideoxy-2-acetamido-3-acetamidino-alpha-D-mannuronic acid; UDP-2-acetamido-4-(D-alanylamino)-2,4,6-trideoxy-alpha-D-glucopyranose; UDP-2-acetamido-4-(D-alanylamino)-2,4,6-trideoxy-alpha-D-mannopyranose; 2-Acetamido-4-(D-alanylamino)-2,4,6-trideoxy-D-mannopyranose; 5-N-Acetyl-7-N-(D-alanyl)-legionaminic acid; CMP-5-N-acetyl-7-N-(D-alanyl)-legionaminic acid; UDP-2,4-diacetamido-2,4,6-trideoxy-beta-L-idose; UDP-2,4-diacetamido-2,4,6-trideoxy-beta-L-gulose; 2,4-Diacetamido-2,4,6-trideoxy-beta-L-gulose; 5,7-Diacetamido-3,5,7,9-tetradeoxy-L-glycero-D-galacto-non-2-ulosonic acid; CMP-5,7-diacetamido-3,5,7,9-tetradeoxy-L-glycero-D-galacto-non-2-ulosonic acid; dTDP-3-acetamido-3,6-dideoxy-alpha-D-glucose; UDP-2-acetamido-2,6-dideoxy-beta-L-mannose; UDP-2-acetamido-2,6-dideoxy-beta-L-glucose; UDP-2-acetamido-2,6-dideoxy-alpha-D-galactose; UDP-2-acetamido-2,6-dideoxy-alpha-D-glucose; UDP-2,6-dideoxy-2-acetamidino-beta-L-galactose; UDP-4-amino-4,6-dideoxy-N-acetyl-beta-L-idosamine; GDP-N-formyl-alpha-D-perosamine; UDP-2-acetamido-4-amino-2,4,6-trideoxy-D-galactose; UDP-2-acetamido-2-deoxy-L-altruronic acid

Modules complete in this genome
- UDP-L-FucNAc biosynthesis, UDP-GlcNAc => UDP-L-FucNAc (M00923)

Related pathways
- Amino sugar and nucleotide sugar metabolism
